EMBL GEMs Actinomyces radicidentis CCUG 36733: Nucleotide Salvage Pathway
Organism: Actinomyces radicidentis CCUG 36733
70 reactions and 39 genes.
The model file names no subsystems; reactions are grouped by the subsystem or pathway that their identifiers have in BiGG, VMH, KEGG or MetaCyc, so a group may be only a fragment of its pathway.

- Adenosine + H+ + H2O => Inosine + Ammonium in the cytosol. Adenosine deaminase (EC 3.5.4.4), encoded by WP_067942003.1.
- H2O + Inosine => Hypoxanthine + D-Ribose in the cytosol. Inosine hydrolase (EC 3.2.2.8), encoded by WP_067940975.1.
- Hypoxanthine + 5-Phospho-alpha-D-ribose 1-diphosphate => IMP + Diphosphate in the cytosol. Hypoxanthine phosphoribosyltransferase (Hypoxanthine) (EC 2.4.2.8), encoded by WP_067941898.1.
- Inosine + Phosphate <=> Hypoxanthine + Alpha-D-Ribose 1-phosphate in the cytosol. Purine-nucleoside phosphorylase (Inosine) (EC 2.4.2.15), encoded by WP_067939044.1 or WP_067943566.1.
- Deoxyinosine + Phosphate <=> 2-Deoxy-D-ribose 1-phosphate + Hypoxanthine in the cytosol. Purine-nucleoside phosphorylase (Deoxyinosine) (EC 2.4.2.4), encoded by WP_067939044.1 or WP_067943566.1.
- Deoxyuridine + Phosphate <=> 2-Deoxy-D-ribose 1-phosphate + Uracil in the cytosol. Deoxyuridine phosphorylase (EC 2.4.2.4), encoded by WP_067943566.1.
- Deoxyadenosine + Phosphate <=> 2-Deoxy-D-ribose 1-phosphate + Adenine in the cytosol. Purine-nucleoside phosphorylase (Deoxyadenosine) (EC 2.4.2.1), encoded by WP_067939044.1 or WP_067943566.1.
- Deoxyguanosine + Phosphate <=> 2-Deoxy-D-ribose 1-phosphate + Guanine in the cytosol. Purine-nucleoside phosphorylase (Deoxyguanosine) (EC 2.4.2.4), encoded by WP_067939044.1 or WP_067943566.1.
- Phosphate + Thymidine <=> 2-Deoxy-D-ribose 1-phosphate + Thymine in the cytosol. Thymidine phosphorylase (EC 2.4.2.4), encoded by WP_067942286.1.
- Guanine + 5-Phospho-alpha-D-ribose 1-diphosphate => GMP + Diphosphate in the cytosol. Guanine phosphoribosyltransferase (EC 2.4.2.8), encoded by WP_067941898.1.
- ATP + GMP <=> ADP + GDP in the cytosol. Guanylate kinase (GMP:ATP) (EC 2.7.4.8), encoded by WP_067943064.1.
- Guanosine + Phosphate <=> Guanine + Alpha-D-Ribose 1-phosphate in the cytosol. Purine-nucleoside phosphorylase (Guanosine) (EC 2.4.2.15), encoded by WP_067939044.1 or WP_067943566.1.
- Adenosine + Phosphate <=> Adenine + Alpha-D-Ribose 1-phosphate in the cytosol. Purine-nucleoside phosphorylase (Adenosine) (EC 2.4.2.1), encoded by WP_067939044.1 or WP_067943566.1.
- Adenine + 5-Phospho-alpha-D-ribose 1-diphosphate => AMP + Diphosphate in the cytosol. Adenine phosphoribosyltransferase (EC 2.4.2.8), encoded by WP_067942984.1.
- Phosphate + Xanthosine <=> Alpha-D-Ribose 1-phosphate + Xanthine in the cytosol. Purine-nucleoside phosphorylase (Xanthosine) (EC 2.4.2.1), encoded by WP_067939044.1 or WP_067943566.1.
- 5-Phospho-alpha-D-ribose 1-diphosphate + Uracil => Diphosphate + UMP in the cytosol. Uracil phosphoribosyltransferase (EC 2.4.2.9), encoded by WP_067941406.1 or WP_067943054.1.
- ATP + UMP <=> ADP + UDP in the cytosol. UMP kinase (EC 2.7.4.4), encoded by WP_067942570.1 or WP_067943175.1.
- AMP + ATP <=> 2 ADP in the cytosol. Adenylate kinase (EC 2.7.4.3), encoded by WP_067942081.1.
- AMP + GTP <=> ADP + GDP in the cytosol. Adentylate kinase (GTP) (EC 2.7.4.4), encoded by WP_067942081.1.
- Adenosine + ATP => ADP + AMP + H+ in the cytosol. Adenosine kinase (EC 2.7.1.74), encoded by WP_067941217.1 or WP_067942081.1.
- ATP + H+ + H2O => ITP + Ammonium in the cytosol. ATP amine hydrolysis (spontaneous) (EC 3.5.4.18), spontaneous (no gene).
- AMP + ITP <=> ADP + IDP in the cytosol. Adentylate kinase (ITP), encoded by WP_067942081.1.
- H2O + ITP => H+ + IDP + Phosphate in the cytosol. Nucleoside-triphosphatase (ITP) (EC 3.6.1.5), encoded by WP_067939364.1.
- H2O + ITP => H+ + IMP + Diphosphate in the cytosol. Nucleoside triphosphate pyrophosphorylase (itp) (EC 3.6.1.8), encoded by WP_067938840.1.
- Cytosine + H+ + H2O => Ammonium + Uracil in the cytosol. Cytosine deaminase (EC 3.5.4.1), encoded by WP_067944044.1.
- ATP + CMP <=> ADP + CDP in the cytosol. Cytidylate kinase (CMP) (EC 2.7.4.25), encoded by WP_067943175.1.
- ATP + CDP <=> ADP + CTP in the cytosol. Nucleoside-diphosphate kinase (ATP:CDP) (EC 2.7.4.6), encoded by WP_067942521.1.
- CTP + H2O => CDP + H+ + Phosphate in the cytosol. Nucleoside-triphosphatase (CTP) (EC 3.6.1.5), encoded by WP_067939364.1.
- CDP + Reduced thioredoxin => DCDP + H2O + Oxidized thioredoxin in the cytosol. Ribonucleoside-diphosphate reductase (CDP) (EC 1.17.4.1), encoded by WP_067941350.1 and WP_067941365.1.
- ATP + DCMP <=> ADP + DCDP in the cytosol. Cytidylate kinase (dCMP) (EC 2.7.4.25), encoded by WP_067943175.1.
- ATP + DCDP <=> ADP + DCTP in the cytosol. Nucleoside-diphosphate kinase (ATP:dCDP) (EC 2.7.4.6), encoded by WP_067942521.1.
- DCTP + H+ + H2O => DUTP + Ammonium in the cytosol. DCTP deaminase (EC 3.5.4.13), encoded by WP_067941672.1.
- ATP + DUDP <=> ADP + DUTP in the cytosol. Nucleoside-diphosphate kinase (ATP:dUDP) (EC 2.7.4.6), encoded by WP_067942521.1.
- DCTP + H2O => DCMP + H+ + Diphosphate in the cytosol. Nucleoside triphosphate pyrophosphorylase (dctp) (EC 3.6.1.65), encoded by WP_067944105.1 or WP_084355617.1.
- DCMP + H2O => Deoxycytidine + Phosphate in the cytosol. 5'-nucleotidase (dCMP) (EC 3.1.3.89), no gene assigned.
- CTP + H2O => CMP + H+ + Diphosphate in the cytosol. Nucleoside triphosphate pyrophosphorylase (ctp) (EC 3.6.1.8), encoded by WP_067944105.1 or WP_084355617.1.
- CTP + Reduced thioredoxin => DCTP + H2O + Oxidized thioredoxin in the cytosol. Ribonucleoside triphosphate reductase  CTP (EC 1.17.4.2), encoded by WP_067943975.1.
- Deoxyadenosine + H+ + H2O => Deoxyinosine + Ammonium in the cytosol. Deoxyadenosine deaminase (EC 3.5.4.4), encoded by WP_067942003.1.
- ATP + DAMP <=> ADP + DADP in the cytosol. Deoxyadenylate kinase (EC 2.7.4.3), encoded by WP_067942081.1 or WP_084355361.1.
- ATP + DADP <=> ADP + DATP in the cytosol. Nucleoside-diphosphate kinase (ATP:dADP) (EC 2.7.4.6), encoded by WP_067942521.1.
- ATP + DGMP <=> ADP + DGDP in the cytosol. Deoxyguanylate kinase (dGMP:ATP) (EC 2.7.4.8), encoded by WP_067943064.1.
- ATP + DGDP <=> ADP + DGTP in the cytosol. Nucleoside-diphosphate kinase (ATP:dGDP) (EC 2.7.4.6), encoded by WP_067942521.1.
- DGTP + H2O => Deoxyguanosine + Inorganic triphosphate in the cytosol. Nucleoside triphosphate tripolyhydrolase (EC 3.1.5.1), encoded by WP_084355496.1.
- 2 GTP => 2 Diphosphate + Cyclic diguanosine monophosphate in the cytosol. Diguanylate cyclase, encoded by WP_067939701.1 or WP_067941269.1 or WP_067941508.1 or WP_067943645.1 or WP_067944430.1.
- ATP + Deoxyuridine => ADP + DUMP + H+ in the cytosol. Deoxyuridine kinase (ATP:Deoxyuridine) (EC 2.7.1.21), encoded by WP_067943322.1.
- DUMP + 5,10-Methylenetetrahydrofolate => 7,8-Dihydrofolate + DTMP in the cytosol. Thymidylate synthase (EC 2.1.1.45), encoded by WP_067943812.1.
- ATP + DTMP <=> ADP + DTDP in the cytosol. DTMP kinase (EC 2.7.4.9), encoded by WP_084355388.1.
- ATP + DTDP <=> ADP + DTTP in the cytosol. Nucleoside-diphosphate kinase (ATP:dTDP) (EC 2.7.4.6), encoded by WP_067942521.1.
- ATP + DUMP <=> ADP + DUDP in the cytosol. Uridylate kinase (dUMP) (EC 2.7.4.9), encoded by WP_084355388.1.
- GTP + 2 H2O => GMP + 2 H+ + 2 Phosphate in the cytosol. GTP diphosphohydrolase (EC 3.6.1.5), encoded by WP_067942987.1.
- GTP + H+ + H2O => Ammonium + XTP in the cytosol. GTP amine hydrolysis (spontaneous), spontaneous (no gene).
- H2O + XTP => H+ + Diphosphate + Xanthosine 5'-phosphate in the cytosol. Nucleoside triphosphate pyrophosphorylase (xtp) (EC 3.6.1.66), encoded by WP_067938840.1.
- H2O + 5-Phosphoguanylyl(3->5)guanosine => 2 GMP + H+ in the cytosol. Linear diguanylate phosphodiesterase, no gene assigned.
- ATP + GDP <=> ADP + GTP in the cytosol. Nucleoside-diphosphate kinase (ATP:GDP) (EC 2.7.4.6), encoded by WP_067942521.1.
- ATP + UDP <=> ADP + UTP in the cytosol. Nucleoside-diphosphate kinase (ATP:UDP) (EC 2.7.4.6), encoded by WP_067942521.1.
- Reduced thioredoxin + UTP => DUTP + H2O + Oxidized thioredoxin in the cytosol. Ribonucleoside triphosphate reductase  UTP (EC 1.17.4.2), encoded by WP_067943975.1.
- ATP + H+ + Nicotinate D-ribonucleotide <=> Deamino-NAD+ + Diphosphate in the cytosol. Nicotinate-nucleotide adenylyltransferase (EC 2.7.7.18), encoded by WP_067943613.1.
- H2O + UMP => Phosphate + Uridine in the periplasm. 5'-nucleotidase (UMP) (EC 3.1.3.5), encoded by WP_084355404.1.
- CMP + H2O => Cytidine + Phosphate in the cytosol. 5'-nucleotidase (CMP) (EC 3.1.3.91), no gene assigned.
- Cytidine + H+ + H2O => Ammonium + Uridine in the cytosol. Cytidine deaminase (EC 3.5.4.5), encoded by WP_084355451.1.
- ATP + Uridine => ADP + H+ + UMP in the cytosol. Uridine kinase  ATPUridine (EC 2.7.1.48), encoded by WP_067941361.1.
- GTP + Uridine => GDP + H+ + UMP in the cytosol. Uridine kinase (GTP:Uridine) (EC 2.7.1.48), encoded by WP_067941361.1.
- ATP + Cytidine => ADP + CMP + H+ in the cytosol. ATP:cytidine 5'-phosphotransferase (EC 2.7.1.48), encoded by WP_067941361.1.
- Cytidine + GTP => CMP + GDP + H+ in the cytosol. Cytidine kinase (GTP) (EC 2.7.1.48), encoded by WP_067941361.1.
- GTP + H2O => GDP + H+ + Phosphate in the cytosol. Nucleoside-triphosphatase (GTP) (EC 3.6.5.6), encoded by WP_067939364.1.
- GTP + H2O => Guanosine + Inorganic triphosphate in the cytosol. Nucleoside triphosphate tripolyhydrolase, encoded by WP_084355496.1.
- GDP + Reduced thioredoxin => DGDP + H2O + Oxidized thioredoxin in the cytosol. Ribonucleoside-diphosphate reductase (GDP) (EC 1.17.4.1), encoded by WP_067941350.1 and WP_067941365.1.
- ATP + Reduced thioredoxin => DATP + H2O + Oxidized thioredoxin in the cytosol. Ribonucleoside triphosphate reductase  ATP (EC 1.17.4.2), encoded by WP_067943975.1.
- GTP + Reduced thioredoxin => DGTP + H2O + Oxidized thioredoxin in the cytosol. Ribonucleoside triphosphate reductase  GTP (EC 1.17.4.2), encoded by WP_067943975.1.
- ATP + Thymidine => ADP + DTMP + H+ in the cytosol. Thymidine kinase (ATP:thymidine) (EC 2.7.1.21), encoded by WP_067943322.1.

Genes: WP_067942003.1, WP_067942081.1, WP_067941217.1, WP_067942984.1, WP_067944044.1, WP_084355451.1, WP_067941361.1, WP_067943175.1, WP_084355361.1, WP_067941672.1, WP_067943064.1, WP_067939701.1, WP_067941269.1, WP_067941508.1, WP_067943645.1, WP_067944430.1, WP_084355388.1, WP_067943322.1, WP_067943566.1, WP_067942987.1, WP_067941898.1, WP_067940975.1, WP_067942521.1, WP_067943613.1, WP_084355404.1, WP_067939364.1, WP_067938840.1, WP_067944105.1, WP_084355617.1, WP_084355496.1, WP_067939044.1, WP_067941350.1, WP_067941365.1, WP_067943975.1, WP_067942286.1, WP_067943812.1, WP_067942570.1, WP_067941406.1, WP_067943054.1